Folate Metabolism in Desulfovibrio putealis DSM 16056
Subsystem of EMBL GEMs Desulfovibrio putealis DSM 16056, a genome-scale metabolic model of Desulfovibrio putealis DSM 16056. It holds 11 reactions and 8 genes.
The model file names no subsystems; reactions are grouped by the subsystem or pathway that their identifiers have in BiGG, VMH, KEGG or MetaCyc, so a group may be only a fragment of its pathway.

reaction | equation | compartment | EC | gene rule | PMID
AKP1: Alkaline phosphatase  Dihydroneopterin | 2-Amino-4-hydroxy-6-(erythro-1,2,3-trihydroxypropyl)dihydropteridine triphosphate + 3 H2O => Dihydroneopterin + 2 H+ + 3 Phosphate | cytosol | 3.1.3.1 | WP_051272606.1 | -
GCALDD: Glycolaldehyde dehydrogenase | Glycolaldehyde + H2O + NAD+ => Glycolate + 2 H+ + NADH | cytosol | 1.2.1.21 | - | -
HPPK: 2-amino-4-hydroxy-6-hydroxymethyldihydropteridine diphosphokinase | ATP + 2 Amino 4 hydroxy 6 hydroxymethyl 7 8 dihydropteridine => AMP + H+ + 2 Amino 4 hydroxy 6 hydroxymethyl 7 8 dihydropteridine diphosphate | cytosol | - | WP_084502114.1 | -
FOLD3: Dihydropteroate synthase | 4-Aminobenzoate + 2 Amino 4 hydroxy 6 hydroxymethyl 7 8 dihydropteridine diphosphate => Dihydropteroate + Diphosphate | cytosol | 2.5.1.15 | WP_051271708.1 or WP_084502114.1 | -
MTHFD: Methylenetetrahydrofolate dehydrogenase (NADP) | 5,10-Methylenetetrahydrofolate + NADP+ <=> 5,10-Methenyltetrahydrofolate + NADPH | cytosol | 1.5.1.5 | WP_027191667.1 | -
MTHFC: Methenyltetrahydrofolate cyclohydrolase | H2O + 5,10-Methenyltetrahydrofolate <=> 10-Formyltetrahydrofolate + H+ | cytosol | 3.5.4.9 | WP_027191667.1 | -
FTHFD: Formyltetrahydrofolate deformylase | 10-Formyltetrahydrofolate + H2O => Formate + H+ + 5,6,7,8-Tetrahydrofolate | cytosol | 3.5.1.10 | WP_051272614.1 | -
THFAT: Tetrahydrofolate aminomethyltransferase | H2O + 5,10-Methenyltetrahydrofolate => 5-Formyltetrahydrofolate + H+ | cytosol | 2.1.2.10 | WP_027191300.1 | -
FOMETRi: Aminomethyltransferase | 5-Formyltetrahydrofolate + H+ => H2O + 5,10-Methenyltetrahydrofolate | cytosol | 2.1.2.10 | WP_084502351.1 | -
FTHFCL: 5 formethyltetrahydrofolate cyclo ligase | 5-Formyltetrahydrofolate + ATP => ADP + 5,10-Methenyltetrahydrofolate + Phosphate | cytosol | 6.3.3.2 | WP_084502351.1 | -
MTHFR3: 5 10 methylenetetrahydrofolatereductase  NADPH | 2 H+ + 5,10-Methylenetetrahydrofolate + NADPH => 5-Methyltetrahydrofolate + NADP+ | cytosol | 1.5.1.20 | WP_027191743.1 | -